Organism: Hymenobacter coccineus. Proteins placed by automatic annotation (unreviewed entries).

Sub-pathway: CMP-3-deoxy-D-manno-octulosonate from 3-deoxy-D-manno-octulosonate and CTP
Step 1 of 1: 3-deoxy-manno-octulosonate cytidylyltransferase (EC 2.7.7.38). Genes: kdsB (BEN49_09655, A0A1G1TE28)
  3-deoxy-alpha-D-manno-oct-2-ulosonate + CTP = CMP-3-deoxy-beta-D-manno-octulosonate + diphosphate [RHEA:23448]

Pathway: CMP-3-deoxy-D-manno-octulosonate biosynthesis (nucleotide-sugar biosynthesis) in Hymenobacter coccineus.
